L-homocysteine biosynthesis in Streptomyces aurantiacus JA 4570

Class: Amino-acid biosynthesis. Proteins placed by automatic annotation (unreviewed entries).

Sub-pathway: L-homocysteine from S-adenosyl-L-homocysteine
Step 1 of 1: adenosylhomocysteinase (EC 3.13.2.1). Genes: ahcY (STRAU_3953, S3ZJP5)
  S-adenosyl-L-homocysteine + H2O = L-homocysteine + adenosine [RHEA:21708]
